Amyotrophic lateral sclerosis - Arvicanthis niloticus (African grass rat)
KEGG pathway anu05014
Organism: Arvicanthis niloticus (African grass rat) (Eukaryotes > Animals > Mammals > Rodents)
The steps and any description are KEGG's general ones. This genome's genes are matched to them by orthology.
Class: Human Diseases > Neurodegenerative disease

Interactions and regulation (reference wiring, genes placed by orthology):
  Apaf1 activates Casp9.
  Casp9 activates Casp3.
  Casp1/117699845 [CASP1] activates Bid.
  Tardbp inhibits Ndufv1 group (Ndufv1, Ndufv2, Ndufv3, Ndufa1, Ndufa2, Ndufa3, Ndufa5, Ndufa6, Ndufa7, Ndufa8, Ndufa9, Ndufa10, Ndufab1, Ndufa11, Ndufa12, Ndufa13, Ndufb1, Ndufb2, Ndufb3, Ndufb4, Ndufb5, Ndufb6, Ndufb7, Ndufb8, Ndufb9, Ndufb10, Ndufb11, Ndufs1, Ndufs2, Ndufs3, Ndufs4, Ndufs5, Ndufs6, Ndufs7, Ndufs8, Ndufc1, Ndufc2, 117695049 [NDUFC2]).
  Bcl2l1 has lost its interaction with Cycs group (Cycs, 117700217 [CYC], 117701548 [CYC], 117704117 [CYC], 117717119 [CYC]).
  Cycs group activates Casp9.
  Bax indirectly activates Cycs group.
  Bad indirectly activates Cycs group.
  Bcl2 binds Sod1.
  Sod1 activates Superoxide/Hydrogen peroxide/Peroxynitrite.
  Sod1 inhibits Bcl2, Tomm40/Tomm40l and Vdac1/117717634 [VDAC1].
  Sod1 indirectly inhibits Sdha group (Sdha, Sdhb, Sdhc, Sdhd) and Cox4i2 group (Cox4i2, Cox4i1, Cox5a, Cox5b, Cox6a2, Cox6a1, Cox6b1, Cox6c, Cox7a2, Cox7a1, Cox7a2l, Cox7b, Cox7b2, Cox7c, Cox8a, Cox8c, 117698983 [COX5A], 117717772 [COX7A], 117723087 [COX8]).
  Superoxide/Hydrogen peroxide/Peroxynitrite inhibits Slc1a2.
  Bcl2 has lost its interaction with Cycs group.
  Als2 binds Rac1.
  Als2 has lost its interaction with Rab5a.
  Nos2 activates Nitric oxide.
  Pink1 activates Prkn.
  The complex of Tbk1 + Tank activates Smcr8 by phosphorylation.
  The complex of Tbk1 + Tank has lost its interaction with Optn and Sqstm1.
  Sqstm1 has lost its interaction with Map1lc3a/Map1lc3b/117722274 [MAP1LC].
  Optn has lost its interaction with Map1lc3a/Map1lc3b/117722274 [MAP1LC].
  Mtor inhibits the complex of Ulk1/Ulk2 + Atg13 + Rb1cc1 + Atg101 by phosphorylation.
  The complex of C9orf72 + Wdr41 + Smcr8 activates Rab8a/Rab39b.
  Rab1a has lost its interaction with C9orf72.
  C9orf72 has lost its interaction with the complex of Ulk1/Ulk2 + Atg13 + Rb1cc1 + Atg101.
  Ambra1 activates the complex of Becn1 + Pik3r4 + Nrbf2 + Pik3c3 + Atg14 by phosphorylation.
  The complex of Becn1 + Pik3r4 + Nrbf2 + Pik3c3 + Atg14 activates 1-Phosphatidyl-1D-myo-inositol 3-phosphate.
  1-Phosphatidyl-1D-myo-inositol 3-phosphate activates Wipi2/Wipi1.
  Atg2b/Atg2a binds Wipi2/Wipi1.
  Sod1 inhibits the complex of Psma6 group (Psma6, Psma2, Psma4, Psma7, Psma8, Psma5, Psma1, Psma3, Psmb6, Psmb7, Psmb3, Psmb2, Psmb5, Psmb1, Psmb4, 117709364 [PSMB3], 117721678 [PSMB3]) + Psmc2 group (Psmc2, Psmc1, Psmc4, Psmc6, Psmc3, Psmc5, Psmd2, Psmd1, Psmd3, Psmd9, Psmd12, Psmd11, Psmd6, Psmd7, Psmd13, Psmd4, Psmd14, Psmd8, Adrm1, Sem1, 117696122 [PSMD1]) by phosphorylation.
  Sod1 has lost its interaction with Ppp3cb group (Ppp3cb, Ppp3cc, Ppp3ca, Ppp3r2, Ppp3r1, 117701820 [PPP3R]).
  Sod1 inhibits Derl1.
  Ppp3cb group has lost its interaction with Tardbp.
  Tardbp indirectly inhibits the complex of Psma6 group + Psmc2 group.
  The complex of Ulk1/Ulk2 + Atg13 + Atg101 activates the complex of Becn1 + Pik3r4 + Nrbf2 + Pik3c3 + Atg14 by phosphorylation.
  Ncbp1 binds RNA.
  Alyref binds RNA.
  Nxt2/Nxt1 binds RNA.
  Srsf3/Srsf7 binds RNA.
  The complex of Prkn + Hdac6/117694578 [HDAC6] activates Tardbp by ubiquitination.
  Tardbp has lost its interaction with RNA.
  Fus has lost its interaction with RNA.
  Atxn2/Atxn2l has lost its interaction with RNA.
  Hnrnpa3 group (Hnrnpa3, Hnrnpa1, Hnrnpa2b1, 117695266 [HNRNPA1_3], 117716382 [HNRNPA1_3], 117720928 [HNRNPA1_3]) has lost its interaction with RNA.
  L-Glutamate activates Gria1 group (Gria1, Gria2, Grin1, Grin2a, Grin2b, Grin2c, Grin2d).
  Sod1 inhibits Hspa5 by phosphorylation.
  Hspa5 inhibits Atf6, Ern1 and Eif2ak3 by phosphorylation.
  Ern1 activates Xbp1 and Traf2.
  Traf2 activates Map3k5 and 117699648 [CASP12].
  Atf6 induces expression of Ddit3.
  Eif2ak3 activates Eif2s1.
  Eif2s1 activates Atf4.
  Atf4 induces expression of Ddit3.
  Chchd10 has lost its interaction with Tardbp.
  Vapb inhibits Atf6 by phosphorylation.
  Tnf activates Tnfrsf1a/Tnfrsf1b.
  Tnfrsf1a/Tnfrsf1b activates Daxx.
  Daxx activates Map3k5.
  Map3k5 activates Map2k3 and Map2k6 by phosphorylation.
  Map2k6 activates Mapk12 group (Mapk12, Mapk11, Mapk14, Mapk13) by phosphorylation.
  Mapk12 group phosphorylates Nefl, Nefm and Nefh.
  Nefh inhibits Kif5a group (Kif5a, Kif5c, Kif5b, Klc1, Klc3, Klc2, Klc4).
  Nefm inhibits Kif5a group.
  Nefl inhibits Kif5a group.
  Map2k3 activates Mapk12 group by phosphorylation.
  Nos1 activates Nitric oxide.
  Nrg1/Nrg2/Nrg3 has lost its interaction with Erbb4.
  Copper activates Sod1.
  Sod1 activates Hydrogen peroxide.
  Gpx2 group (Gpx2, Gpx7, Gpx3, Gpx6, Gpx8, Gpx1, 117702415 [gpx], 117714035 [gpx]) activates H2O.
  Cat activates H2O.
  Sod1 activates Hydroxyl radical.
  Hydroxyl radical inhibits Nefl, Nefm and Nefh.
  Sod1 inhibits Nefl.
  Prph binds Nefl, Nefm and Nefh.
  Sod1 inhibits the complex of Hap1 + Dctn1 group (Dctn1, Dctn2, Dctn3, Dctn4, Dctn5, Dctn6, Actr1a, Actr1b, Actr10) + Dnah11 group (Dnah11, Dnah10, Dnah7, Dnah1, Dnah12, Dnah17, Dnah9, Dnah2, Dnah6, Dnah3, Dnah14, Dnah5, Dnah8, Dnali1, Dnai1, Dnai2, Dnal1, Dnal4).

Genes:
  Sdha (117723771): succinate dehydrogenase [ubiquinone] flavoprotein subunit, mitochondrial [K00234; EC 1.3.5.1]
  Sdhb (117709445): succinate dehydrogenase [ubiquinone] iron-sulfur subunit, mitochondrial [K00235; EC 1.3.5.1]
  Sdhc (117721910): succinate dehydrogenase cytochrome b560 subunit, mitochondrial [K00236]
  Sdhd (117699282): succinate dehydrogenase [ubiquinone] cytochrome b small subunit, mitochondrial [K00237]
  Uqcrfs1 (117714289): cytochrome b-c1 complex subunit Rieske, mitochondrial [K00411; EC 7.1.1.8]
  Cyc1 (117719211): ubiquinol-cytochrome c reductase cytochrome c1 subunit [K00413]
  Uqcrc1 (117693216): ubiquinol-cytochrome c reductase core subunit 1 [K00414]
  Uqcrc2 (117711854): ubiquinol-cytochrome c reductase core subunit 2 [K00415]
  Uqcrh (117708835): ubiquinol-cytochrome c reductase subunit 6 [K00416]
  Uqcrb (117719400): ubiquinol-cytochrome c reductase subunit 7 [K00417]
  Uqcrq (117709919): ubiquinol-cytochrome c reductase subunit 8 [K00418]
  Uqcr10 (117713091): ubiquinol-cytochrome c reductase subunit 9 [K00419]
  117696333: ubiquinol-cytochrome c reductase subunit 10 [K00420]
  Gpx2 (117697361): glutathione peroxidase 2 [K00432; EC 1.11.1.9]
  117702415: glutathione peroxidase 6 [K00432; EC 1.11.1.9]
  Gpx7 (117708834): glutathione peroxidase 7 [K00432; EC 1.11.1.9]
  Gpx3 (117711892): glutathione peroxidase 3 [K00432; EC 1.11.1.9]
  117714035: epididymal secretory glutathione peroxidase [K00432; EC 1.11.1.9]
  Gpx6 (117714101): glutathione peroxidase 6 [K00432; EC 1.11.1.9]
  Gpx8 (117723729): putative glutathione peroxidase 8 isoform X1 [K00432; EC 1.11.1.9]
  Gpx1 (117725071): glutathione peroxidase 1 [K00432; EC 1.11.1.9]
  Gpx2 (143437072): glutathione peroxidase 2 [K00432; EC 1.11.1.9]
  Pik3c3 (117720071): phosphatidylinositol 3-kinase catalytic subunit type 3 [K00914; EC 2.7.1.137]
  117699845: caspase-1-like [K01370; EC 3.4.22.36]
  Casp1 (143439712): caspase-1 isoform X1 [K01370; EC 3.4.22.36]
  Apaf1 (117696384): apoptotic protease-activating factor 1 [K02084]
  Apaf1 (143436070): apoptotic protease-activating factor [K02084]
  Atp5pb (117707437): F-type H+-transporting ATPase subunit b [K02127]
  Atp5mc3 (117704615): F-type H+-transporting ATPase subunit c [K02128]
  Atp5mc1 (117709833): F-type H+-transporting ATPase subunit c [K02128]
  Atp5mc2 (117719165): F-type H+-transporting ATPase subunit c [K02128]
  Atp5pf (117717676): F-type H+-transporting ATPase subunit 6 [K02131]
  Atp5f1a (117719996): F-type H+-transporting ATPase subunit alpha [K02132]
  Atp5f1b (117696266): ATP synthase subunit beta, mitochondrial [K02133; EC 7.1.2.2]
  Atp5f1b (143436347): ATP synthase F(1) complex subunit beta, mitochondrial [K02133; EC 7.1.2.2]
  Atp5f1d (143435863): F-type H+-transporting ATPase subunit delta [K02134]
  Atp5f1e (117703590): F-type H+-transporting ATPase subunit epsilon [K02135]
  117713682: F-type H+-transporting ATPase subunit gamma [K02136]
  Atp5po (117717527): F-type H+-transporting ATPase subunit O [K02137]
  Atp5pd (117712090): F-type H+-transporting ATPase subunit d [K02138]
  Bad (117706557): bcl2-associated agonist of cell death isoform X1 [K02158]
  Bax (117722249): apoptosis regulator BAX isoform X1 [K02159]
  Bcl2 (117716348): apoptosis regulator Bcl-2 isoform X1 [K02161]
  Casp3 (117721984): caspase-3 [K02187; EC 3.4.22.56]
  Cox4i2 (117703919): cytochrome c oxidase subunit 4 [K02263]
  Cox4i1 (117722943): cytochrome c oxidase subunit 4 [K02263]
  117698983: cytochrome c oxidase subunit 5A, mitochondrial [K02264]
  Cox5a (143439350): cytochrome c oxidase subunit 5a [K02264]
  Cox5b (117722580): cytochrome c oxidase subunit 5b [K02265]
  Cox6a2 (117718759): cytochrome c oxidase subunit 6a [K02266]
  Cox6a1 (143437628): cytochrome c oxidase subunit 6a [K02266]
  Cox6b1 (117714260): cytochrome c oxidase subunit 6b [K02267]
  Cox6c (117718463): cytochrome c oxidase subunit 6c [K02268]
  Cox7a2 (117693206): cytochrome c oxidase subunit 7a [K02270]
  Cox7a1 (117706043): cytochrome c oxidase subunit 7a [K02270]
  Cox7a2l (117716742): cytochrome c oxidase subunit 7a [K02270]
  117717772: cytochrome c oxidase subunit 7A2, mitochondrial-like [K02270]
  Cox7b (117694048): cytochrome c oxidase subunit 7b [K02271]
  Cox7b2 (117712474): cytochrome c oxidase subunit 7b [K02271]
  Cox7c (143440368): cytochrome c oxidase subunit 7c [K02272]
  Cox8a (117716188): cytochrome c oxidase subunit 8 [K02273]
  117723087: cytochrome c oxidase subunit 8 [K02273]
  Cox8c (143436627): cytochrome c oxidase subunit 8 [K02273]
  Daxx (117724473): death domain-associated protein 6 isoform X1 [K02308]
  Psma1 (117694268): proteasome subunit alpha type-1 [K02725; EC 3.4.25.1]
  Psma2 (117714109): proteasome subunit alpha type-2 [K02726; EC 3.4.25.1]
  Psma3 (117697428): proteasome subunit alpha type-3 isoform X1 [K02727; EC 3.4.25.1]
  Psma3 (143437131): proteasome subunit alpha type-3 isoform X1 [K02727; EC 3.4.25.1]
  Psma4 (117699241): proteasome subunit alpha type-4 [K02728; EC 3.4.25.1]
  Psma4 (143439235): proteasome subunit alpha type-4 [K02728; EC 3.4.25.1]
  Psma5 (117707800): proteasome subunit alpha type-5 [K02729; EC 3.4.25.1]
  Psma6 (117716730): proteasome subunit alpha type-6 [K02730; EC 3.4.25.1]
  Psma7 (117704262): proteasome subunit alpha type-7 [K02731; EC 3.4.25.1]
  Psma8 (117719722): proteasome subunit alpha-type 8 isoform X1 [K02731; EC 3.4.25.1]
  Psmb1 (117700201): proteasome subunit beta type-1 [K02732; EC 3.4.25.1]
  Psmb1 (143439997): proteasome subunit beta type-1 [K02732; EC 3.4.25.1]
  Psmb2 (117709611): proteasome subunit beta type-2 [K02734; EC 3.4.25.1]
  117709364: proteasome subunit beta type-3-like [K02735; EC 3.4.25.1]
  Psmb3 (117712067): proteasome subunit beta type-3 [K02735; EC 3.4.25.1]
  117721678: proteasome subunit beta type-3-like [K02735; EC 3.4.25.1]
  Psmb4 (117707843): proteasome subunit beta type-4 [K02736; EC 3.4.25.1]
  Psmb5 (117706310): proteasome subunit beta type-5 [K02737; EC 3.4.25.1]
  Psmb6 (117712094): proteasome subunit beta type-6 isoform X1 [K02738; EC 3.4.25.1]
  Psmb7 (117703040): proteasome subunit beta type-7 [K02739; EC 3.4.25.1]
  Psmd2 (117717524): 26S proteasome non-ATPase regulatory subunit 2 [K03028]
  Psmd4 (117706659): 26S proteasome non-ATPase regulatory subunit 4 isoform X1 [K03029]
  Psmd14 (117704618): 26S proteasome non-ATPase regulatory subunit 14 [K03030]
  Psmd8 (117724216): 26S proteasome non-ATPase regulatory subunit 8 [K03031]
  117696122: LOW QUALITY PROTEIN: 26S proteasome non-ATPase regulatory subunit 1-like [K03032]
  Psmd1 (117722368): 26S proteasome non-ATPase regulatory subunit 1 [K03032]
  Psmd3 (117711034): 26S proteasome non-ATPase regulatory subunit 3 [K03033]
  Psmd12 (117711425): 26S proteasome non-ATPase regulatory subunit 12 [K03035]
  Psmd11 (117711120): 26S proteasome non-ATPase regulatory subunit 11 [K03036]
  Psmd6 (117705851): 26S proteasome non-ATPase regulatory subunit 6 [K03037]
  Psmd7 (117723427): 26S proteasome non-ATPase regulatory subunit 7 [K03038]
  Psmd13 (117709488): 26S proteasome non-ATPase regulatory subunit 13 [K03039]
  Psmc2 (117706839): 26S proteasome regulatory subunit 7 [K03061]
  Psmc1 (117697399): 26S proteasome regulatory subunit 4 [K03062]
  Psmc1 (143436879): 26S proteasome regulatory subunit 4 isoform X1 [K03062]
  Psmc4 (117718037): 26S proteasome regulatory subunit 6B [K03063]
  Psmc6 (117705763): 26S proteasome regulatory subunit 10B [K03064]
  Psmc3 (117702928): 26S proteasome regulatory subunit 6A [K03065]
  Psmc5 (117709903): 26S proteasome regulatory subunit 8 isoform X1 [K03066]
  Tnf (117724681): tumor necrosis factor isoform X1 [K03156]
  Tnfrsf1a (117714946): tumor necrosis factor receptor superfamily member 1A [K03158]
  Traf2 (117710914): TNF receptor-associated factor 2 [K03173; EC 2.3.2.27]
  Eif2s1 (117697169): eukaryotic translation initiation factor 2 subunit 1 [K03237]
  Eif2s1 (143437063): eukaryotic translation initiation factor 2 subunit 1 [K03237]
  Cat (117704226): catalase [K03781; EC 1.11.1.6]
  Ndufs1 (117705025): NADH-ubiquinone oxidoreductase 75 kDa subunit, mitochondrial [K03934; EC 7.1.1.2]
  Ndufs2 (117721511): NADH dehydrogenase [ubiquinone] iron-sulfur protein 2, mitochondrial [K03935; EC 7.1.1.2]
  Ndufs3 (117702838): NADH dehydrogenase [ubiquinone] iron-sulfur protein 3, mitochondrial [K03936; EC 7.1.1.2]
  Ndufs4 (117724061): NADH dehydrogenase (ubiquinone) Fe-S protein 4 [K03937]
  Ndufs5 (117708887): NADH dehydrogenase (ubiquinone) Fe-S protein 5 [K03938]
  Ndufs6 (117723942): NADH dehydrogenase (ubiquinone) Fe-S protein 6 [K03939]
  Ndufs7 (117696448): NADH dehydrogenase (ubiquinone) Fe-S protein 7 [K03940; EC 7.1.1.2]
  Ndufs7 (143435855): NADH dehydrogenase [ubiquinone] iron-sulfur protein 7, mitochondrial isoform X1 [K03940; EC 7.1.1.2]
  Ndufs8 (117699164): NADH dehydrogenase [ubiquinone] iron-sulfur protein 8, mitochondrial isoform X2 [K03941; EC 7.1.1.2]
  Ndufv1 (117717267): NADH dehydrogenase [ubiquinone] flavoprotein 1, mitochondrial [K03942; EC 7.1.1.2]
  Ndufv2 (117693334): NADH dehydrogenase [ubiquinone] flavoprotein 2, mitochondrial isoform X1 [K03943; EC 7.1.1.2]
  Ndufv3 (117724927): NADH dehydrogenase (ubiquinone) flavoprotein 3 [K03944]
  Ndufa1 (117695530): NADH dehydrogenase (ubiquinone) 1 alpha subcomplex subunit 1 [K03945]
  Ndufa2 (117719676): NADH dehydrogenase (ubiquinone) 1 alpha subcomplex subunit 2 [K03946]
  Ndufa3 (117700986): NADH dehydrogenase [ubiquinone] 1 alpha subcomplex subunit 3 [K03947]
  Ndufa3 (143440897): NADH dehydrogenase (ubiquinone) 1 alpha subcomplex subunit 3 [K03947]
  Ndufa5 (117721063): NADH dehydrogenase (ubiquinone) 1 alpha subcomplex subunit 5 [K03949]
  Ndufa6 (117719094): NADH dehydrogenase (ubiquinone) 1 alpha subcomplex subunit 6 [K03950]
  Ndufa7 (117696476): NADH dehydrogenase (ubiquinone) 1 alpha subcomplex subunit 7 [K03951]
  Ndufa8 (117702620): NADH dehydrogenase (ubiquinone) 1 alpha subcomplex subunit 8 [K03952]
  Ndufa9 (117715552): NADH dehydrogenase (ubiquinone) 1 alpha subcomplex subunit 9 [K03953]
  Ndufa10 (117722592): NADH dehydrogenase (ubiquinone) 1 alpha subcomplex subunit 10 [K03954]
  Ndufab1 (117696464): NADH dehydrogenase (ubiquinone) 1 alpha/beta subcomplex 1, acyl-carrier protein [K03955]
  Ndufa11 (117704950): NADH dehydrogenase (ubiquinone) 1 alpha subcomplex subunit 11 [K03956]
  Ndufb1 (117697135): NADH dehydrogenase (ubiquinone) 1 beta subcomplex subunit 1 [K03957]
  Ndufb2 (117721060): NADH dehydrogenase (ubiquinone) 1 beta subcomplex subunit 2 [K03958]
  Ndufb3 (117706269): NADH dehydrogenase (ubiquinone) 1 beta subcomplex subunit 3 [K03959]
  Ndufb4 (117717845): NADH dehydrogenase (ubiquinone) 1 beta subcomplex subunit 4 [K03960]
  Ndufb5 (117707265): NADH dehydrogenase (ubiquinone) 1 beta subcomplex subunit 5 [K03961]
  Ndufb6 (117708246): NADH dehydrogenase (ubiquinone) 1 beta subcomplex subunit 6 [K03962]
  Ndufb7 (117723041): NADH dehydrogenase (ubiquinone) 1 beta subcomplex subunit 7 [K03963]
  Ndufb8 (117723681): NADH dehydrogenase (ubiquinone) 1 beta subcomplex subunit 8 [K03964]
  Ndufb9 (117718427): NADH dehydrogenase (ubiquinone) 1 beta subcomplex subunit 9 [K03965]
  Ndufb10 (117711047): NADH dehydrogenase (ubiquinone) 1 beta subcomplex subunit 10 [K03966]
  Ndufc1 (117706907): NADH dehydrogenase (ubiquinone) 1 subunit C1 [K03967]
  117695049: NADH dehydrogenase (ubiquinone) 1 subunit C2 [K03968]
  Ndufc2 (117715226): NADH dehydrogenase (ubiquinone) 1 subunit C2 [K03968]
  Ppp3cb (117705132): serine/threonine-protein phosphatase 2B catalytic subunit beta isoform isoform X1 [K04348; EC 3.1.3.16]
  Ppp3cc (117705334): serine/threonine-protein phosphatase 2B catalytic subunit gamma isoform isoform X1 [K04348; EC 3.1.3.16]
  Ppp3ca (117706625): serine/threonine-protein phosphatase 2B catalytic subunit alpha isoform isoform X1 [K04348; EC 3.1.3.16]
  Atf4 (117719125): cyclic AMP-dependent transcription factor ATF-4 [K04374]
  Rac1 (117697870): ras-related C3 botulinum toxin substrate 1 isoform X1 [K04392]
  Rac1 (143438080): ras-related C3 botulinum toxin substrate 1 isoform X1 [K04392]
  Casp9 (117708916): caspase-9 [K04399; EC 3.4.22.62]
  Map3k5 (117701010): mitogen-activated protein kinase kinase kinase 5 [K04426; EC 2.7.11.25]
  Map3k5 (143441024): mitogen-activated protein kinase kinase kinase 5 isoform X1 [K04426; EC 2.7.11.25]
  Map2k3 (117710465): dual specificity mitogen-activated protein kinase kinase 3 isoform X1 [K04432; EC 2.7.12.2]
  Map2k6 (117710811): dual specificity mitogen-activated protein kinase kinase 6 isoform X1 [K04433; EC 2.7.12.2]
  Mapk12 (117718601): mitogen-activated protein kinase 12 isoform X1 [K04441; EC 2.7.11.24]
  Mapk11 (117718602): mitogen-activated protein kinase 11 [K04441; EC 2.7.11.24]
  Mapk14 (117724304): mitogen-activated protein kinase 14 isoform X1 [K04441; EC 2.7.11.24]
  Mapk13 (117724423): mitogen-activated protein kinase 13 [K04441; EC 2.7.11.24]
  Tp53 (117710574): cellular tumor antigen p53 [K04451]
  Ddit3 (117696642): DNA damage-inducible transcript 3 protein [K04452]
  Ddit3 (143436303): DNA damage-inducible transcript 3 protein [K04452]
  Ubqln2 (117694556): ubiquilin-2 [K04523]
  Ubqln4 (117706939): ubiquilin-4 [K04523]
  Ubqln1 (117713584): ubiquilin-1 isoform X1 [K04523]
  Ubqln3 (117722852): ubiquilin-3 [K04523]
  Prkn (117700262): E3 ubiquitin-protein ligase parkin [K04556; EC 2.3.2.31]
  Prkn (143440037): E3 ubiquitin-protein ligase parkin isoform X1 [K04556; EC 2.3.2.31]
  Sod1 (117718197): superoxide dismutase [Cu-Zn] [K04565; EC 1.15.1.1]
  Ccs (117723772): copper chaperone for superoxide dismutase [K04569]
  Bcl2l1 (117703673): bcl-2-like protein 1 [K04570]
  Nefl (117705916): neurofilament light polypeptide [K04572]
  Nefm (117705931): neurofilament medium polypeptide isoform X1 [K04573]
  Nefh (117712662): neurofilament heavy polypeptide isoform X1 [K04574]
  Als2 (117705704): amyotrophic lateral sclerosis 2 protein [K04575]
  Hap1 (117711787): huntingtin-associated protein 1 isoform X1 [K04647]
  Dctn1 (117715597): dynactin subunit 1 isoform X2 [K04648]
  Bid (117715167): BH3-interacting domain death agonist [K04726]
  117699648: caspase 12 [K04741; EC 3.4.22.-]
  Itpr3 (117724336): inositol 1,4,5-trisphosphate-gated calcium channel ITPR3 isoform X1 [K04960]
  Erbb4 (117705699): receptor tyrosine-protein kinase erbB-4 [K05085; EC 2.7.10.1]
  Tnfrsf1b (117709653): tumor necrosis factor receptor superfamily member 1B isoform X1 [K05141]
  Gria1 (117710867): glutamate receptor 1 isoform X1 [K05197]
  Gria2 (117707728): glutamate receptor 2 isoform X1 [K05198]
  Grin1 (117710141): glutamate receptor ionotropic, NMDA 1 isoform X1 [K05208]
  Grin2a (117712027): glutamate receptor ionotropic, NMDA 2A [K05209]
  Grin2b (117715132): glutamate receptor ionotropic, NMDA 2B [K05210]
  Grin2c (117710734): glutamate receptor ionotropic, NMDA 2C [K05211]
  Grin2d (117706708): glutamate receptor ionotropic, NMDA 2D isoform X1 [K05212]
  Tbk1 (117696401): serine/threonine-protein kinase TBK1 [K05410; EC 2.7.11.10]
  Tbk1 (143436253): serine/threonine-protein kinase TBK1 [K05410; EC 2.7.11.10]
  Nrg1 (117721623): neuregulin 1 [K05455]
  Nrg2 (117719631): neuregulin 2 [K05456]
  Nrg3 (117706321): neuregulin 3 [K05457]
  Slc1a2 (117703041): excitatory amino acid transporter 2 isoform X3 [K05613]
  Pink1 (117708934): serine/threonine-protein kinase PINK1, mitochondrial [K05688; EC 2.7.11.1]
  Actb (117697924): actin, cytoplasmic 1 [K05692]
  Actg1 (117710865): actin, cytoplasmic 2 [K05692]
  Actb (143438064): actin beta/gamma 1 [K05692]
  117694958: profilin-1-like [K05759]
  117702266: profilin-1 [K05759]
  Pfn2 (117707025): profilin-2 isoform X1 [K05759]
  Pfn1 (117710671): profilin-1 [K05759]
  Pfn3 (117713902): profilin-3 [K05759]
  Pfn4 (117716764): profilin-4 [K05759]
  Vdac1 (117711430): voltage-dependent anion-selective channel protein 1 isoform X1 [K05862]
  117717634: LOW QUALITY PROTEIN: voltage-dependent anion-selective channel protein 1-like [K05862]
  117701820: serine/threonine-protein phosphatase 2B regulatory subunit [K06268]
  Ppp3r2 (117709539): calcineurin subunit B type 2 [K06268]
  Ppp3r1 (117712605): calcineurin subunit B type 1 [K06268]
  Adrm1 (117702820): proteasomal ubiquitin receptor ADRM1 [K06691]
  Psmd9 (117697650): 26S proteasome non-ATPase regulatory subunit 9 [K06693]
  Mtor (117709409): serine/threonine-protein kinase mTOR [K07203; EC 2.7.11.1]
  Tuba4a (117705322): tubulin alpha-4A chain isoform X1 [K07374]
  117712095: tubulin alpha chain-like [K07374]
  Tubal3 (117714111): tubulin alpha chain-like 3 [K07374]
  117714897: tubulin alpha-3 chain [K07374]
  117714960: tubulin alpha-3 chain isoform X1 [K07374]
  Tuba8 (117715120): tubulin alpha-8 chain [K07374]
  Tuba1a (117718493): tubulin alpha-1A chain [K07374]
  Tuba1b (117718494): tubulin alpha-1B chain [K07374]
  117718519: tubulin alpha-1C chain [K07374]
  Tubb1 (117703272): tubulin beta-1 chain [K07375]
  Tubb4a (117705423): tubulin beta-4A chain [K07375]
  Tubb4b (117710544): tubulin beta-4B chain [K07375]
  117712412: LOW QUALITY PROTEIN: tubulin beta chain-like [K07375]
  117713705: tubulin beta-2B chain [K07375]
  117713711: tubulin beta-2A chain [K07375]
  Tubb6 (117719923): tubulin beta-6 chain [K07375]
  Tubb3 (117723291): tubulin beta-3 chain [K07375]
  Tubb (117724446): tubulin beta chain [K07375]
  Prph (117718882): peripherin isoform X1 [K07607]
  Rab1a (117712565): ras-related protein Rab-1A [K07874]
  Rab5a (117722351): ras-related protein Rab-5A [K07887]
  Rab8a (117721534): ras-related protein Rab-8A [K07901]
  Rab39b (117695323): ras-related protein Rab-39B [K07925]
  Ulk2 (117710542): serine/threonine-protein kinase ULK2 isoform X1 [K08269; EC 2.7.11.1]
  Atg13 (117703349): autophagy-related protein 13 isoform X1 [K08331]
  Pik3r4 (117693451): phosphoinositide 3-kinase regulatory subunit 4 [K08333; EC 2.7.11.1]
  Becn1 (117711312): beclin-1 isoform X1 [K08334]
  117700217: cytochrome c [K08738]
  117701548: cytochrome c [K08738]
  117704117: cytochrome c [K08738]
  117717119: cytochrome c [K08738]
  Cycs (117720836): cytochrome c [K08738]
  Ern1 (117710754): serine/threonine-protein kinase/endoribonuclease IRE1 [K08852; EC 2.7.11.1, 3.1.26.-]
  Eif2ak3 (117715254): eukaryotic translation initiation factor 2-alpha kinase 3 isoform X1 [K08860; EC 2.7.11.1]
  Xbp1 (117712939): LOW QUALITY PROTEIN: X-box-binding protein 1 [K09027]
  Atf6 (117712775): cyclic AMP-dependent transcription factor ATF-6 alpha [K09054]
  Tpr (117716131): nucleoprotein TPR [K09291]
  Hspa5 (117703982): endoplasmic reticulum chaperone BiP [K09490; EC 5.6.1.10]
  Kif5a (117696638): kinesin heavy chain [K10396; EC 5.6.1.3]
  Kif5c (117703102): kinesin heavy chain [K10396; EC 5.6.1.3]
  Kif5b (117714323): kinesin-1 heavy chain [K10396; EC 5.6.1.3]
  Kif5a (143436299): kinesin heavy chain [K10396; EC 5.6.1.3]
  Klc1 (117697377): kinesin light chain 1 isoform X1 [K10407]
  Klc3 (117705063): kinesin light chain 3 isoform X1 [K10407]
  Klc2 (117710573): kinesin light chain 2 [K10407]
  Klc4 (117722579): kinesin light chain 4 isoform X1 [K10407]
  Klc1 (143436737): kinesin light chain [K10407]
  Dnah11 (117697473): dynein heavy chain 11, axonemal [K10408]
  Dnah10 (117697793): dynein heavy chain 10, axonemal [K10408]
  Dnah7 (117705359): dynein heavy chain 7, axonemal [K10408]
  Dnah1 (117705455): dynein heavy chain 1, axonemal [K10408]
  Dnah12 (117705461): dynein heavy chain 12, axonemal [K10408]
  Dnah17 (117710186): dynein heavy chain 17, axonemal isoform X1 [K10408]
  Dnah9 (117710296): dynein heavy chain 9, axonemal [K10408]
  Dnah2 (117710807): LOW QUALITY PROTEIN: dynein heavy chain 2, axonemal [K10408]
  Dnah6 (117715130): dynein heavy chain 6, axonemal [K10408]
  Dnah3 (117721441): dynein heavy chain 3, axonemal [K10408]
  Dnah14 (117721639): dynein heavy chain 14, axonemal [K10408]
  Dnah5 (117723882): dynein heavy chain 5, axonemal [K10408]
  Dnah8 (117724348): dynein heavy chain 8, axonemal isoform X1 [K10408]
  Dnah11 (143436677): dynein axonemal heavy chain [K10408]
  Dnah10 (143437805): dynein axonemal heavy chain [K10408]
  Dnai1 (117708621): dynein intermediate chain 1, axonemal [K10409]
  Dnali1 (117709168): axonemal dynein light intermediate polypeptide 1 [K10410]
  Dnal1 (117697407): dynein light chain 1, axonemal isoform X1 [K10411]
  Dnal1 (143436986): dynein axonemal light chain 1 [K10411]
  Dnal4 (117719406): dynein light chain 4, axonemal [K10412]
  Dctn2 (117696641): dynactin subunit 2 isoform X1 [K10424]
  Dctn3 (117708318): dynactin subunit 3 [K10425]
  Dctn4 (117719732): dynactin subunit 4 isoform X1 [K10426]
  Dctn5 (117712521): dynactin subunit 5 [K10427]
  Dctn6 (117722069): dynactin subunit 6 [K10428]
  Map1lc3a (117703848): microtubule-associated protein 1 light chain 3 alpha [K10435]
  117722274: LOW QUALITY PROTEIN: microtubule-associated proteins 1A/1B light chain 3B-like [K10435]
  Map1lc3b (117723322): microtubule-associated protein 1 light chain 3 beta [K10435]
  Setx (117703094): putative helicase senataxin isoform X4 [K10706; EC 5.6.2.5, 5.6.2.3]
  Vapb (117703348): vesicle-associated membrane protein-associated protein B\/C isoform X3 [K10707]
  Sem1 (117720674): 26S proteasome complex subunit SEM1 [K10881]
  Dnai2 (117711330): dynein intermediate chain 2, axonemal [K11143]
  Ndufb11 (117694045): NADH dehydrogenase (ubiquinone) 1 beta subcomplex subunit 11 [K11351]
  Ndufa12 (143436093): NADH dehydrogenase (ubiquinone) 1 alpha subcomplex subunit 12 [K11352]
  Ndufa13 (117721810): NADH dehydrogenase (ubiquinone) 1 alpha subcomplex subunit 13 [K11353]
  Hdac6 (117694531): histone deacetylase 6 [K11407; EC 3.5.1.98]
  117694578: LOW QUALITY PROTEIN: histone deacetylase 6-like [K11407; EC 3.5.1.98]
  Tomm40 (117706526): mitochondrial import receptor subunit TOM40 homolog [K11518]
  Tomm40l (117721543): mitochondrial import receptor subunit TOM40B [K11518]
  Derl1 (117718575): derlin-1 [K11519]
  Ranbp2 (117724149): E3 SUMO-protein ligase RanBP2 isoform X1 [K12172; EC 2.3.2.-]
  Chmp2b (117718147): charged multivesicular body protein 2b [K12192]
  Tank (117704595): TRAF family member-associated NF-kappa-B activator [K12650]
  117695266: heterogeneous nuclear ribonucleoprotein A3-like [K12741]
  Hnrnpa3 (117702986): heterogeneous nuclear ribonucleoprotein A1/A3 [K12741]
  117716382: heterogeneous nuclear ribonucleoprotein A3-like [K12741]
  Hnrnpa1 (117718565): heterogeneous nuclear ribonucleoprotein A1/A3 [K12741]
  117720928: heterogeneous nuclear ribonucleoprotein A1/A3 [K12741]
  Alyref (117710111): THO complex subunit 4 [K12881]
  Ncbp1 (117708491): nuclear cap-binding protein subunit 1 [K12882]
  Srsf3 (117724395): serine/arginine-rich splicing factor 3 [K12892]
  Srsf7 (117716920): serine/arginine-rich splicing factor 7 [K12896]
  Fus (117706860): RNA-binding protein FUS [K13098]
  Hnrnpa2b1 (117720423): heterogeneous nuclear ribonucleoprotein A2/B1 [K13158]
  Matr3 (117719665): matrin 3 [K13213]
  Nos1 (117697935): nitric oxide synthase, brain isoform X1 [K13240; EC 1.14.13.39]
  Nos1 (143437661): nitric oxide synthase 1 isoform X1 [K13240; EC 1.14.13.39]
  Nos2 (117710677): nitric oxide synthase, inducible isoform X1 [K13241; EC 1.14.13.39]
  Vcp (117708264): transitional endoplasmic reticulum ATPase [K13525]
  Sec13 (117715310): protein SEC13 homolog [K14004]
  Nxt2 (117693990): NTF2-related export protein 1/2 [K14285]
  Nxt1 (117703579): NTF2-related export protein 1/2 [K14285]
  Nup50 (117718611): nuclear pore complex protein Nup50 [K14295]
  Nup153 (117713661): nuclear pore complex protein Nup153 [K14296]
  Nup98 (117709252): nuclear pore complex protein Nup98-Nup96 [K14297]
  Rae1 (117704078): mRNA export factor [K14298]
  Seh1l (117719558): nucleoporin SEH1 isoform X2 [K14299]
  Nup133 (117723426): nuclear pore complex protein Nup133 [K14300]
  Nup107 (143436225): nuclear pore complex protein Nup107 [K14301]
  Nup37 (117696365): nuclear pore complex protein Nup37 [K14302]
  Nup160 (117703374): nuclear pore complex protein Nup160 [K14303]
  Nup85 (117711838): nuclear pore complex protein Nup85 [K14304]
  Nup43 (117700155): nuclear pore complex protein Nup43 [K14305]
  Nup62 (117703612): nuclear pore complex protein Nup62 [K14306]
  Nup58 (117706193): nucleoporin p58/p45 [K14307]
  Nup54 (117699725): nucleoporin p54 isoform X1 [K14308]
  Nup54 (143439858): nuclear pore complex protein Nup54 [K14308]
  Nup93 (117723379): nuclear pore complex protein Nup93 [K14309]
  Nup205 (117720535): nuclear pore complex protein Nup205 [K14310]
  Nup188 (117702655): nuclear pore complex protein Nup188 [K14311]
  Nup155 (117723860): nuclear pore complex protein Nup155 [K14312]
  Nup35 (117704640): nuclear pore complex protein Nup53 [K14313]
  Nup210l (117706698): nuclear pore complex protein Nup210 [K14314]
  Nup210 (117714638): nuclear pore complex protein Nup210 [K14314]
  Ndc1 (117709357): nucleoporin NDC1 [K14315]
  117697687: nuclear envelope pore membrane protein POM 121 [K14316]
  Pom121l2 (117714215): nuclear pore complex protein Nup121 [K14316]
  143437899: nuclear pore complex protein Nup121 [K14316]
  Nup214 (117703376): nuclear pore complex protein Nup214 [K14317]
  Nup88 (117710081): nuclear pore complex protein Nup88 [K14318]
  Sqstm1 (117710045): sequestosome-1 isoform X1 [K14381]
  Actr1a (117706025): alpha-centractin isoform X1 [K16575]
  Actr1b (117722358): beta-centractin [K16575]
  Actr10 (117697395): actin-related protein 10 [K16576]
  Actr10 (143437134): actin-related protein 10 [K16576]
  Ang (117706033): angiogenin [K16631; EC 3.1.27.-]
  Anxa7 (117705102): annexin A7/11 [K17095]
  Anxa11 (117705278): annexin A7/11 [K17095]
  Rb1cc1 (117698566): RB1-inducible coiled-coil protein 1 isoform X1 [K17589]
  Rb1cc1 (143438649): RB1-inducible coiled-coil protein 1 isoform X1 [K17589]
  Atg14 (117705923): beclin 1-associated autophagy-related key regulator [K17889]
  Atg2b (117697093): autophagy-related protein 2 homolog B isoform X1 [K17906]
  Atg2a (117711991): autophagy-related protein 2 homolog A isoform X1 [K17906]
  Atg2b (143436805): autophagy-related protein 2 homolog B isoform X1 [K17906]
  Wipi2 (117697865): WD repeat domain phosphoinositide-interacting protein 2 isoform X1 [K17908]
  Wipi1 (117710623): WD repeat domain phosphoinositide-interacting protein 1 [K17908]
  Wipi2 (143438058): WD repeat domain phosphoinositide-interacting protein 2 [K17908]
  Ambra1 (117702984): activating molecule in BECN1-regulated autophagy protein 1 isoform X1 [K17985]
  Gle1 (117703563): nucleoporin GLE1 [K18723]
  Spg11 (117704364): spatacsin [K19026]
  Atg101 (117718424): autophagy-related protein 101 [K19730]
  Optn (117713651): optineurin isoform X1 [K19946]
  Sigmar1 (117708315): sigma non-opioid intracellular receptor 1 [K20719]
  Mcu (117724924): calcium uniporter protein, mitochondrial [K20858]
  Nrbf2 (117724935): nuclear receptor-binding factor 2 isoform X1 [K21246]
  Ulk1 (117697702): serine/threonine-protein kinase ULK1 isoform X1 [K21357; EC 2.7.11.1]
  Ulk1 (143437542): serine/threonine-protein kinase ULK1 isoform X1 [K21357; EC 2.7.11.1]
  Chchd10 (117724527): coiled-coil-helix-coiled-coil-helix domain-containing protein 10, mitochondrial [K22759]
  117701885: phosphatidylinositol 3,5-bisphosphate 5-phosphatase [K22913; EC 3.1.3.-]
  Fig4 (117724846): phosphatidylinositol 3,5-bisphosphate 5-phosphatase [K22913; EC 3.1.3.-]
  Tardbp (117709628): TAR DNA-binding protein 43 [K23600]
  C9orf72 (117709650): guanine nucleotide exchange factor C9orf72 homolog [K23609]
  Wdr41 (143440404): WD repeat-containing protein 41 isoform X1 [K23610]
  Smcr8 (117710460): guanine nucleotide exchange protein SMCR8 [K23611]
  Atxn2 (117697872): ataxin-2 isoform X1 [K23625]
  Atxn2l (117705801): ataxin-2-like protein isoform X1 [K23625]
  Atxn2 (143437725): ataxin-2 [K23625]
